A KEGG organism pathway
Organism: Macadamia integrifolia (macadamia nut) (Eukaryotes > Plants > Eudicots > Protea family)
Derived from the reference map by orthology, which does not show that the pathway is active here.

Interactions and regulation (reference wiring, genes placed by orthology)
- Key: -> activation, -| inhibition, => induced expression, =| repressed expression, --- binding, -+- dissociation, ..> indirect effect, -/- lost interaction, ... state change.
- 122078432 [PEX1] is linked to 122064773 [PEX6] (relation type not given)
- 122060152 [PEX7]/122078739 [PEX7] is linked to 122059534 [PEX5]/122076366 [PEX5] (relation type not given)
- 122059534 [PEX5]/122076366 [PEX5] is linked to 122076031 [PEX14]/122080001 [PEX14] (relation type not given)
- 122070391 [PEX13] is linked to 122076031 [PEX14]/122080001 [PEX14] (relation type not given)

Genes
- 122077555: peroxisome biogenesis protein 16 [K13335]
- 122080056: peroxisome biogenesis protein 3-2-like [K13336]
- 122083587: peroxisome biogenesis protein 3-2-like [K13336]
- 122082434: peroxisome biogenesis protein 19-2-like isoform X1 [K13337]
- 122086449: peroxisome biogenesis protein 19-2-like [K13337]
- 122078432: peroxisome biogenesis protein 1 isoform X1 [K13338; EC 3.6.4.-]
- 122064773: LOW QUALITY PROTEIN: peroxisome biogenesis protein 6 [K13339; EC 3.6.4.-]
- 122060152: peroxisome biogenesis protein 7-like [K13341]
- 122078739: peroxisome biogenesis protein 7-like [K13341]
- 122059534: peroxisome biogenesis protein 5-like [K13342]
- 122076366: peroxisome biogenesis protein 5-like [K13342]
- 122076031: peroxisomal membrane protein PEX14-like [K13343]
- 122080001: peroxisomal membrane protein PEX14-like [K13343]
- 122070391: peroxisomal membrane protein 13 isoform X1 [K13344]
- 122089895: peroxisome biogenesis protein 12 [K13345]
- 122077419: peroxisome biogenesis factor 10 [K13346; EC 2.3.2.27]
- 122067067: peroxisome biogenesis protein 2-like isoform X1 [K06664; EC 2.3.2.27, 2.3.2.36]
- 122077188: peroxisome biogenesis protein 2 isoform X1 [K06664; EC 2.3.2.27, 2.3.2.36]
- 122059312: peroxisomal membrane protein PMP22-like [K13347]
- 122088267: peroxisomal membrane protein PMP22-like [K13347]
- 122089420: protein sym-1 [K13347]
- 122058577: protein sym-1 [K13348]
- 122072893: PXMP2/4 family protein 4-like [K13348]
- 122076701: protein Mpv17 isoform X1 [K13348]
- 122081045: protein Mpv17-like isoform X1 [K13348]
- 122092828: uncharacterized protein LOC122092828 [K13348]
- 122057159: peroxisomal nicotinamide adenine dinucleotide carrier-like [K13354]
- 122062640: peroxisomal adenine nucleotide carrier 1-like [K13354]
- 122071514: peroxisomal nicotinamide adenine dinucleotide carrier-like [K13354]
- 122085713: peroxisomal nicotinamide adenine dinucleotide carrier-like isoform X1 [K13354]
- 122090965: peroxisomal adenine nucleotide carrier 1-like [K13354]
- 122068615: 2-hydroxyacyl-CoA lyase [K12261; EC 4.1.2.63]
- 122076488: phytanoyl-CoA dioxygenase [K00477; EC 1.14.11.18]
- 122082081: peroxisomal acyl-coenzyme [K00232; EC 1.3.3.6]
- 122089241: acyl-coenzyme [K00232; EC 1.3.3.6]
- 122092067: acyl-coenzyme [K00232; EC 1.3.3.6]
- 122092068: LOW QUALITY PROTEIN: acyl-coenzyme [K00232; EC 1.3.3.6]
- 122059657: 3-ketoacyl-CoA thiolase 2, peroxisomal-like [K07513; EC 2.3.1.16]
- 122091845: 3-ketoacyl-CoA thiolase 2, peroxisomal [K07513; EC 2.3.1.16]
- 122090015: peroxisomal 2,4-dienoyl-CoA reductase [(3E)-enoyl-CoA-producing] [K13237; EC 1.3.1.124]
- 122065534: delta(3,5)-Delta(2,4)-dienoyl-CoA isomerase, peroxisomal isoform X1 [K12663; EC 5.3.3.21]
- 122065887: ABC transporter [K25819; EC 7.6.2.4]
- family: member 1 [K25819; EC 7.6.2.4]
- (ALD),: peroxisomal ABC transporter [EC:7.6.2.4]
- 122061799: long chain acyl-CoA synthetase 4 [K01897; EC 6.2.1.3]
- 122064539: probable acyl-activating enzyme 16, chloroplastic [K01897; EC 6.2.1.3]
- 122068712: long chain acyl-CoA synthetase 9, chloroplastic [K01897; EC 6.2.1.3]
- 122074473: probable CoA ligase CCL6 isoform X1 [K01897; EC 6.2.1.3]
- 122081164: long chain acyl-CoA synthetase 4 [K01897; EC 6.2.1.3]
- 122082389: long chain acyl-CoA synthetase 6, peroxisomal-like [K01897; EC 6.2.1.3]
- 122091422: long chain acyl-CoA synthetase 1-like [K01897; EC 6.2.1.3]
- 122094040: long chain acyl-CoA synthetase 8 [K01897; EC 6.2.1.3]
- 122071847: nudix hydrolase 19, chloroplastic [K03426; EC 3.6.1.22]
- 122094275: malonyl-CoA decarboxylase, mitochondrial isoform X1 [K01578; EC 4.1.1.9]
- 122061857: fatty acyl-CoA reductase 2, chloroplastic-like [K13356; EC 1.2.1.84]
- 122065001: alcohol-forming fatty acyl-CoA reductase-like [K13356; EC 1.2.1.84]
- 122073178: fatty acyl-CoA reductase 3-like [K13356; EC 1.2.1.84]
- 122085931: fatty acyl-CoA reductase 3-like [K13356; EC 1.2.1.84]
- 122089586: fatty acyl-CoA reductase 2, chloroplastic-like [K13356; EC 1.2.1.84]
- 122081717: mevalonate kinase [K00869; EC 2.7.1.36]
- 122068028: serine--glyoxylate aminotransferase [K00830; EC 2.6.1.44, 2.6.1.45, 2.6.1.51]
- 122078862: serine--glyoxylate aminotransferase-like [K00830; EC 2.6.1.44, 2.6.1.45, 2.6.1.51]
- 122080027: isocitrate dehydrogenase [NADP]-like [K00031; EC 1.1.1.42]
- 122089123: isocitrate dehydrogenase [NADP] isoform X1 [K00031; EC 1.1.1.42]
- 122075576: probable sarcosine oxidase [K00306; EC 1.5.3.1, 1.5.3.7]
- 122057060: hydroxymethylglutaryl-CoA lyase, mitochondrial-like isoform X1 [K01640; EC 4.1.3.4]
- 122070243: hydroxymethylglutaryl-CoA lyase, mitochondrial-like [K01640; EC 4.1.3.4]
- 122058802: (S)-2-hydroxy-acid oxidase GLO1 [K11517; EC 1.1.3.15]
- 122070912: peroxisomal (S)-2-hydroxy-acid oxidase-like isoform X1 [K11517; EC 1.1.3.15]
- 122070913: (S)-2-hydroxy-acid oxidase GLO1-like [K11517; EC 1.1.3.15]
- 122092105: peroxisomal (S)-2-hydroxy-acid oxidase GLO4-like [K11517; EC 1.1.3.15]
- 122093142: (S)-2-hydroxy-acid oxidase GLO1-like [K11517; EC 1.1.3.15]
- 122064990: catalase [K03781; EC 1.11.1.6]
- 122079418: catalase isozyme 1 [K03781; EC 1.11.1.6]
- 122061698: superoxide dismutase [Cu-Zn] 2 [K04565; EC 1.15.1.1]
- 122077187: superoxide dismutase [Cu-Zn], chloroplastic [K04565; EC 1.15.1.1]
- 122088887: superoxide dismutase [Cu-Zn] [K04565; EC 1.15.1.1]
- 122090624: superoxide dismutase [Cu-Zn]-like isoform X1 [K04565; EC 1.15.1.1]
- 122090748: superoxide dismutase [Cu-Zn]-like isoform X1 [K04565; EC 1.15.1.1]
- 122073152: superoxide dismutase [Fe] 3, chloroplastic [K04564; EC 1.15.1.1]
- 122086026: superoxide dismutase [Fe], chloroplastic isoform X1 [K04564; EC 1.15.1.1]
- 122088792: superoxide dismutase [Mn], mitochondrial-like [K04564; EC 1.15.1.1]
- 122070457: xanthine dehydrogenase 1-like [K00106; EC 1.17.1.4, 1.17.3.2]
- 122070465: xanthine dehydrogenase 1-like [K00106; EC 1.17.1.4, 1.17.3.2]
- 122071657: LOW QUALITY PROTEIN: xanthine dehydrogenase 1-like [K00106; EC 1.17.1.4, 1.17.3.2]
- 122084573: tropinone reductase-like 3 isoform X1 [K11147; EC 1.1.-.-]

This pathway is Peroxisome - Macadamia integrifolia (macadamia nut).
KEGG pathway ming04146
Class: Cellular Processes > Transport and catabolism

Peroxisomes are essential organelles that play a key role in redox signalling and lipid homeostasis. They contribute to many crucial metabolic processes such as fatty acid oxidation, biosynthesis of ether lipids and free radical detoxification. The biogenesis of peroxisomes starts with the early peroxins PEX3, PEX16 and PEX19 and proceeds via several steps. The import of membrane proteins into peroxisomes needs PEX19 for recognition, targeting and insertion via docking at PEX3. Matrix proteins in the cytosol are recognized by peroxisomal targeting signals (PTS) and transported to the docking complex at the peroxisomal membrane. Peroxisomes' deficiencies lead to severe and often fatal inherited peroxisomal disorders (PD). PDs are usually classified in two groups. The first group is disorders of peroxisome biogenesis which include Zellweger syndrome, and the second group is single peroxisomal enzyme deficiencies.
